TRNA-queuosine biosynthesis in Meiothermus ruber DSM 1279

Class: tRNA modification. Proteins placed by automatic annotation (unreviewed entries).

Member: tRNA-guanosine(34) preQ1 transglycosylase (EC 2.4.2.29). Genes: tgt (Mrub_2476, D3PMC1)
  7-aminomethyl-7-carbaguanine + guanosine(34) in tRNA = 7-aminomethyl-7-carbaguanosine(34) in tRNA + guanine [RHEA:24104]
Member: S-adenosylmethionine:tRNA ribosyltransferase-isomerase (EC 2.4.99.17). Genes: queA (Mrub_0672, D3PP30)
  7-aminomethyl-7-carbaguanosine(34) in tRNA + S-adenosyl-L-methionine = epoxyqueuosine(34) in tRNA + adenine + L-methionine + 2 H(+) [RHEA:32155]
